MapMan bin: Nutrient uptake > metal homeostasis > iron > long-distance iron transport > ferric-citrate complex transporter (FRD)
Species: Saccharum spontaneum
Database: MapMan bin assignment (PLAZA 5.0)
Identifier: 25.4.2.5.1
Parent bin: Nutrient uptake > metal homeostasis > iron > long-distance iron transport

Genes assigned to this bin (6):
Sspon.01G0037370-1B, Sspon.01G0037370-2C, Sspon.01G0037370-3D, Sspon.06G0012640-1A, Sspon.06G0012640-2B, Sspon.06G0012640-3C
